Organism: Alkalicoccobacillus porphyridii. Proteins placed by automatic annotation (unreviewed entries).

Member: dTDP-4-dehydrorhamnose 3,5-epimerase (EC 5.1.3.13). Genes: rfbC (FN960_02700, A0A554A454)
  dTDP-4-dehydro-6-deoxy-alpha-D-glucose = dTDP-4-dehydro-beta-L-rhamnose [RHEA:16969]
Other members. Genes: rfbD (FN960_12035, A0A553ZXB6)

Pathway: dTDP-L-rhamnose biosynthesis (carbohydrate biosynthesis) in Alkalicoccobacillus porphyridii.
